A KEGG organism pathway
Organism: Chryseobacterium rhizoplanae (Prokaryotes > Bacteria > Bacteroidota > Chryseobacterium)
Projected from a reference pathway through KEGG orthologs, so not all of it need apply to this organism.

## Reaction sequence 1
Step 1: L-Glutamate => L-Glutamyl-tRNA(Glu). tRNA(Glu) + L-Glutamate + ATP <=> L-Glutamyl-tRNA(Glu) + Diphosphate + AMP (R05578, EC 6.1.1.17). Catalysed by glutamyl-tRNA synthetase: gltX (KB553_13145).
Step 2: L-Glutamyl-tRNA(Glu) => (S)-4-Amino-5-oxopentanoate. L-Glutamyl-tRNA(Glu) + NADPH + H+ <=> (S)-4-Amino-5-oxopentanoate + tRNA(Glu) + NADP+ (R04109, EC 1.2.1.70). Catalysed by glutamyl-tRNA reductase: hemA (KB553_16790).
Step 3: (S)-4-Amino-5-oxopentanoate => 5-Aminolevulinate. 5-Aminolevulinate <=> (S)-4-Amino-5-oxopentanoate (R02272, EC 5.4.3.8). Catalysed by glutamate-1-semialdehyde 2,1-aminomutase: hemL (KB553_08660).
Step 4: 5-Aminolevulinate => Porphobilinogen. 2 5-Aminolevulinate <=> Porphobilinogen + 2 H2O (R00036, EC 4.2.1.24). Catalysed by porphobilinogen synthase: hemB (KB553_10240).
Step 5: Porphobilinogen => Hydroxymethylbilane. 4 Porphobilinogen + H2O <=> Hydroxymethylbilane + 4 Ammonia (R00084, EC 2.5.1.61). Catalysed by hydroxymethylbilane synthase: hemC (KB553_16785).
Step 6: Hydroxymethylbilane => Uroporphyrinogen III. Hydroxymethylbilane <=> Uroporphyrinogen III + H2O (R03165, EC 4.2.1.75). Catalysed by uroporphyrinogen-III synthase: KB553_17115, KB553_16780.
Step 7: Uroporphyrinogen III => Coproporphyrinogen III. Uroporphyrinogen III <=> Coproporphyrinogen III + 4 CO2 (R03197, EC 4.1.1.37). Catalysed by uroporphyrinogen decarboxylase: hemE (KB553_16775).
Step 8: Coproporphyrinogen III => Protoporphyrinogen IX. Coproporphyrinogen III + Oxygen <=> Protoporphyrinogen IX + 2 CO2 + 2 H2O (R03220, EC 1.3.3.3). Catalysed by coproporphyrinogen III oxidase: hemF (KB553_09710). Alternatively: Coproporphyrinogen III + 2 S-Adenosyl-L-methionine <=> Protoporphyrinogen IX + 2 CO2 + 2 L-Methionine + 2 5'-Deoxyadenosine (R06895, EC 1.3.98.3). Catalysed by oxygen-independent coproporphyrinogen III oxidase: hemN (KB553_00315).
Step 9: Protoporphyrinogen IX => Protoporphyrin. Protoporphyrinogen IX + 3 Acceptor <=> Protoporphyrin + 3 Reduced acceptor (R12605, EC 1.3.99.-). Catalysed by protoporphyrinogen IX oxidase: KB553_23015.
Step 10: Protoporphyrin => Heme. Protoporphyrin + Fe2+ <=> Heme + 2 H+ (R00310, EC 4.98.1.1). Catalysed by protoporphyrin/coproporphyrin ferrochelatase: hemH (KB553_05495), hemH (KB553_11340).

## Reaction sequence 2
Step 1: L-Glutamyl-tRNA(Glu) => (S)-4-Amino-5-oxopentanoate. Reaction R04109 (hemA), as in step 2 of reaction sequence 1.
Step 2: (S)-4-Amino-5-oxopentanoate => 5-Aminolevulinate. Reaction R02272 (hemL), as in step 3 of reaction sequence 1.
Step 3: 5-Aminolevulinate => Porphobilinogen. Reaction R00036 (hemB), as in step 4 of reaction sequence 1.
Step 4: Porphobilinogen => Hydroxymethylbilane. Reaction R00084 (hemC), as in step 5 of reaction sequence 1.
Step 5: Hydroxymethylbilane => Uroporphyrinogen III. Reaction R03165 (KB553_17115, KB553_16780), as in step 6 of reaction sequence 1.
Step 6: Uroporphyrinogen III => Precorrin 2. 2 S-Adenosyl-L-methionine + Uroporphyrinogen III <=> 2 S-Adenosyl-L-homocysteine + Precorrin 2 (R03194, EC 2.1.1.107). Catalysed by uroporphyrin-III C-methyltransferase / precorrin-2 dehydrogenase / sirohydrochlorin ferrochelatase: cobA (KB553_03940).
Step 7: Precorrin 2 => Sirohydrochlorin. Precorrin 2 + NAD+ <=> Sirohydrochlorin + NADH + H+ (R03947, EC 1.3.1.76). Catalysed by uroporphyrin-III C-methyltransferase / precorrin-2 dehydrogenase / sirohydrochlorin ferrochelatase: cobA.
Step 8: Sirohydrochlorin => Siroheme. Siroheme + 2 H+ <=> Fe2+ + Sirohydrochlorin (R02864, EC 4.99.1.4). Catalysed by uroporphyrin-III C-methyltransferase / precorrin-2 dehydrogenase / sirohydrochlorin ferrochelatase: cobA.

## Further reactions
Cob(II)yrinate a,c diamide => Adenosyl cobyrinate a,c diamide. 2 ATP + 2 Cob(II)yrinate a,c diamide + [Reduced NADPH---hemoprotein reductase] <=> 2 Triphosphate + 2 Adenosyl cobyrinate a,c diamide + [Oxidized NADPH---hemoprotein reductase] (R12184, EC 2.5.1.17). Catalysed by cob(I)alamin adenosyltransferase: KB553_10200.
Dimethylbenzimidazole => N1-(5-Phospho-alpha-D-ribosyl)-5,6-dimethylbenzimidazole. Nicotinate D-ribonucleotide + Dimethylbenzimidazole <=> Nicotinate + N1-(5-Phospho-alpha-D-ribosyl)-5,6-dimethylbenzimidazole + H+ (R04148, EC 2.4.2.21). Catalysed by nicotinate-nucleotide--dimethylbenzimidazole phosphoribosyltransferase: cobT (KB553_22225).
N1-(5-Phospho-alpha-D-ribosyl)-5,6-dimethylbenzimidazole => alpha-Ribazole. N1-(5-Phospho-alpha-D-ribosyl)-5,6-dimethylbenzimidazole + H2O <=> alpha-Ribazole + Orthophosphate (R04594, EC 3.1.3.73). Catalysed by alpha-ribazole phosphatase: KB553_22235.
Adenosine-GDP-cobinamide + alpha-Ribazole => Cobamide coenzyme. Cobamide coenzyme + GMP <=> Adenosine-GDP-cobinamide + alpha-Ribazole (R05223, EC 2.7.8.26). Catalysed by adenosylcobinamide-GDP ribazoletransferase: KB553_22230.
Coproporphyrin III => Fe-coproporphyrin III. Fe-coproporphyrin III + 2 H+ <=> Coproporphyrin III + Fe2+ (R11329, EC 4.99.1.9). Catalysed by protoporphyrin/coproporphyrin ferrochelatase: hemH.
Cob(I)yrinate a,c diamide => Adenosyl cobyrinate a,c diamide. Cob(I)yrinate a,c diamide + ATP <=> Adenosyl cobyrinate a,c diamide + Triphosphate (R05220, EC 2.5.1.17). Catalysed by cob(I)alamin adenosyltransferase: KB553_10200.
Uroporphyrinogen I => Coproporphyrinogen I. Uroporphyrinogen I <=> Coproporphyrinogen I + 4 CO2 (R04972, EC 4.1.1.37). Catalysed by uroporphyrinogen decarboxylase: hemE.
Protoporphyrin => Magnesium protoporphyrin. ATP + Protoporphyrin + Magnesium cation + H2O <=> ADP + Orthophosphate + Magnesium protoporphyrin + 2 H+ (R03877, EC 6.6.1.1). Catalysed by magnesium chelatase subunit I: KB553_19295.
Cob(I)alamin => Cobamide coenzyme. ATP + Cob(I)alamin <=> Triphosphate + Cobamide coenzyme (R01492, EC 2.5.1.17). Catalysed by cob(I)alamin adenosyltransferase: KB553_10200.
Cobinamide => Adenosyl cobinamide. ATP + Cobinamide <=> Triphosphate + Adenosyl cobinamide (R07268, EC 2.5.1.17). Catalysed by cob(I)alamin adenosyltransferase: KB553_10200.

This pathway is Porphyrin metabolism - Chryseobacterium rhizoplanae.
KEGG pathway crhi00860
Class: Metabolism > Metabolism of cofactors and vitamins

Porphyrins are a group of chemical compounds with the backbone ring structure consisting of four linked pyrrole units. Metal complexes of porphyrins, as well as those of corrinoids with the one-carbon shorter ring structure, play important biological roles. They include iron-containing heme, magnesium-containing chlorophyll, nickel-containing coenzyme F430 and cobalt-containing cobamide (such as vitamin B12 coenzyme) as shown in this map.

## Modules complete in this genome
Heme biosynthesis, plants and bacteria, glutamate => heme (M00121)
Siroheme biosynthesis, glutamyl-tRNA => siroheme (M00846)
